Molybdopterin biosynthesis in Nakamurella multipartita DSM 44233

Genome GCF_000024365.1 (Actinomycetota); 9 of 12 orthologous groups present.

- ModA, ABC-type molybdate transport system, periplasmic component (COG0725): NAMU_RS14345 (WP_015748120.1, 274 aa)
- MoaA, GTP 3',8-cyclase MoaA (COG2896; EC 4.1.99.22): NAMU_RS23540 (WP_015749840.1, 356 aa)
  GTP + AH2 + S-adenosyl-L-methionine = (8S)-3',8-cyclo-7,8-dihydroguanosine 5'-triphosphate + 5'-deoxyadenosine + L-methionine + A + H(+)
- MoaC, Molybdenum cofactor biosynthesis enzyme MoaC (COG0315; EC 4.6.1.17): NAMU_RS23615 (WP_015749854.1, 164 aa)
  (8S)-3',8-cyclo-7,8-dihydroguanosine 5'-triphosphate = cyclic pyranopterin phosphate + diphosphate
- MoaE, Molybdopterin synthase catalytic subunit MoaE (COG0314; EC 2.8.1.12): NAMU_RS23600 (WP_015749852.1, 145 aa)
  2 [molybdopterin-synthase sulfur-carrier protein]-C-terminal-Gly-aminoethanethioate + cyclic pyranopterin phosphate + H2O = molybdopterin + 2 [molybdopterin-synthase sulfur-carrier protein]-C-terminal Gly-Gly + 2 H(+)
- MoaD, Molybdopterin synthase sulfur carrier subunit MoaD (COG1977; EC 2.8.1.12): NAMU_RS08475 (WP_015746990.1, 101 aa), NAMU_RS23545 (WP_015749841.1, 100 aa)
  2 [molybdopterin-synthase sulfur-carrier protein]-C-terminal-Gly-aminoethanethioate + cyclic pyranopterin phosphate + H2O = molybdopterin + 2 [molybdopterin-synthase sulfur-carrier protein]-C-terminal Gly-Gly + 2 H(+)
- MobA, Molybdopterin-guanine dinucleotide biosynthesis protein A (COG0746; EC 2.7.7.77): NAMU_RS11415 (WP_015747564.1, 205 aa)
  Mo-molybdopterin + GTP + H(+) = Mo-molybdopterin guanine dinucleotide + diphosphate
- ThiF, Molybdopterin biosynthesis adenylyltransferase (COG0476; EC 2.7.7.80): NAMU_RS01005 (WP_012814112.1, 711 aa), NAMU_RS10635 (WP_015747409.1, 386 aa)
  [molybdopterin-synthase sulfur-carrier protein]-C-terminal Gly-Gly + ATP + H(+) = [molybdopterin-synthase sulfur-carrier protein]-C-terminal Gly-Gly-AMP + diphosphate
- MoeA, Molybdopterin Mo-transferase (COG0303; EC 2.10.1.1): NAMU_RS22990 (WP_217180602.1, 404 aa), NAMU_RS23935 (WP_015749916.1, 394 aa)
  adenylyl-molybdopterin + molybdate = Mo-molybdopterin + AMP + H(+)
- MoaB, Molybdopterin adenylyltransferase MoaB/MogA (COG0521; EC 2.7.7.75): NAMU_RS23030 (WP_015749742.1, 164 aa), NAMU_RS23610 (WP_015749853.1, 156 aa)
  molybdopterin + ATP + H(+) = adenylyl-molybdopterin + diphosphate
Not found in this genome: ModB (COG4149), ModC (COG4148), MobB (COG1763)
